Protoporphyrin-IX biosynthesis in Brevibacillus nitrificans

Class: Porphyrin-containing compound metabolism. Proteins placed by automatic annotation (unreviewed entries).

Sub-pathway: 5-aminolevulinate from L-glutamyl-tRNA(Glu)
Step 1 of 2: glutamyl-tRNA reductase (EC 1.2.1.70). Genes: hemA (EDM59_17535, A0A3M8D8L4)
  (S)-4-amino-5-oxopentanoate + tRNA(Glu) + NADP(+) = L-glutamyl-tRNA(Glu) + NADPH + H(+) [RHEA:12344]
Step 2 of 2: glutamate-1-semialdehyde 2,1-aminomutase (EC 5.4.3.8). Genes: hemL (EDM59_18060, A0A3M8D6T8), hemL (EDM59_17560, A0A3M8D8D8)
  (S)-4-amino-5-oxopentanoate = 5-aminolevulinate [RHEA:14265]

Sub-pathway: coproporphyrinogen-III from 5-aminolevulinate
Step 1 of 4: porphobilinogen synthase (EC 4.2.1.24). Genes: hemB (EDM59_17555, A0A3M8D9Q5)
  2 5-aminolevulinate = porphobilinogen + 2 H2O + H(+) [RHEA:24064]
Step 4 of 4: uroporphyrinogen decarboxylase (EC 4.1.1.37). Genes: hemE (EDM59_17595, A0A3M8D8M6)
  uroporphyrinogen III + 4 H(+) = coproporphyrinogen III + 4 CO2 [RHEA:19865]
